L-lysine degradation via saccharopine pathway in Epilithonimonas lactis

Class: Amino-acid degradation. Proteins placed by automatic annotation (unreviewed entries).

Sub-pathway: glutaryl-CoA from L-lysine
Step 6 of 6: dihydrolipoyllysine-residue succinyltransferase (EC 2.3.1.61). Genes: IO89_15590 (A0A085B902)
  N(6)-[(R)-dihydrolipoyl]-L-lysyl-[protein] + succinyl-CoA = N(6)-[(R)-S(8)-succinyldihydrolipoyl]-L-lysyl-[protein] + CoA [RHEA:15213]
